Molybdopterin biosynthesis in Seonamhaeicola S2-3

Genome GCF_001971785.1 (Bacteroidota); 8 of 12 orthologous groups present.

- MoaA, GTP 3',8-cyclase MoaA (COG2896; EC 4.1.99.22): BWZ22_RS15995 (WP_076701968.1, 335 aa)
- MoaC, Molybdenum cofactor biosynthesis enzyme MoaC (COG0315; EC 4.6.1.17): BWZ22_RS15990 (WP_076701965.1, 303 aa)
- MoaE, Molybdopterin synthase catalytic subunit MoaE (COG0314; EC 2.8.1.12): BWZ22_RS15980 (WP_198027631.1, 147 aa)
- MoaD, Molybdopterin synthase sulfur carrier subunit MoaD (COG1977; EC 2.8.1.12): BWZ22_RS15970 (WP_076701956.1, 77 aa)
- MobA, Molybdopterin-guanine dinucleotide biosynthesis protein A (COG0746; EC 2.7.7.77): BWZ22_RS15965 (WP_076701954.1, 193 aa)
- ThiF, Molybdopterin biosynthesis adenylyltransferase (COG0476; EC 2.7.7.80): BWZ22_RS05160 (WP_076698436.1, 350 aa), BWZ22_RS15975 (WP_076701959.1, 364 aa)
- MoeA, Molybdopterin Mo-transferase (COG0303; EC 2.10.1.1): BWZ22_RS15950 (WP_076701946.1, 392 aa)
- MoaB, Molybdopterin adenylyltransferase MoaB/MogA (COG0521; EC 2.7.7.75): BWZ22_RS15990 (WP_076701965.1, 303 aa)
Not found in this genome: ModA (COG0725), ModB (COG4149), ModC (COG4148), MobB (COG1763)
